Pathway: Histidine metabolism - Homalodisca vitripennis (glassy-winged sharpshooter)
KEGG pathway hvi00340
Organism: Homalodisca vitripennis (glassy-winged sharpshooter) (Eukaryotes > Animals > Insects > other Insecta)
Derived from the reference map by orthology, which does not show that the pathway is active here.
Class: Metabolism > Amino acid metabolism

[Reactions]
  Imidazole-4-acetaldehyde => Imidazole-4-acetate. Imidazole-4-acetaldehyde + NAD+ + H2O <=> Imidazole-4-acetate + NADH + H+ (R04065, EC 1.2.1.3). Catalysed by aldehyde dehydrogenase (NAD+): Aldh (124359181), 124359182; aldehyde dehydrogenase family 7 member A1: 124372167, 124374753.
  Carnosine => L-Histidine. Carnosine + H2O <=> beta-Alanine + L-Histidine (R01166, EC 3.4.13.18). Catalysed by cytosolic nonspecific dipeptidase: Cndp2 (124365709).
  L-Histidine => Histamine. L-Histidine <=> Histamine + CO2 (R01167, EC 4.1.1.22). Catalysed by histidine decarboxylase: 124369662.
  Methylimidazole acetaldehyde => Methylimidazoleacetic acid. Methylimidazole acetaldehyde + NAD+ + H2O <=> Methylimidazoleacetic acid + NADH + H+ (R04996, EC 1.2.1.5). Catalysed by aldehyde dehydrogenase (NAD(P)+): Aldh-III (124354901).
  Carnosine => beta-Alanyl-N(pi)-methyl-L-histidine. S-Adenosyl-L-methionine + Carnosine <=> S-Adenosyl-L-homocysteine + beta-Alanyl-N(pi)-methyl-L-histidine (R02144, EC 2.1.1.22). Catalysed by carnosine N-methyltransferase: 124369340.
